UDP-alpha-D-glucuronate biosynthesis in Maritimibacter harenae

Class: Nucleotide-sugar biosynthesis. Proteins placed by automatic annotation (unreviewed entries).

Sub-pathway: UDP-alpha-D-glucuronate from UDP-alpha-D-glucose
Step 1 of 1: UDP-glucose 6-dehydrogenase (EC 1.1.1.22). Genes: GQE99_15885 (A0A845M2C1), GQE99_20890 (A0A845MBV5)
  UDP-alpha-D-glucose + 2 NAD(+) + H2O = UDP-alpha-D-glucuronate + 2 NADH + 3 H(+) [RHEA:23596]
